Organism: Rattus norvegicus

Receptors in cell-cell communication lists:
Itga4: listed by ConnectomeDB2025; inferred from the human pair; PMID 28913673

Ligand: Adam11